DNA replication in Pseudomonas sihuiensis

Class: Genetic information processing. Proteins placed by automatic annotation (unreviewed entries).

Member: ribonucleoside-diphosphate reductase (EC 1.17.4.1). Genes: SAMN05216363_2323 (A0A1H2LVS8), SAMN05216363_2324 (A0A1H2LVW9)
  a 2'-deoxyribonucleoside 5'-diphosphate + [thioredoxin]-disulfide + H2O = a ribonucleoside 5'-diphosphate + [thioredoxin]-dithiol [RHEA:23252]
